Pyruvate fermentation in Draconibacterium halophilum

Class: Fermentation. Proteins placed by automatic annotation (unreviewed entries).

Sub-pathway: formate from pyruvate
Step 1 of 1: formate C-acetyltransferase (EC 2.3.1.54). Genes: pflB (G0Q07_07995, A0A6C0RF23)
  formate + acetyl-CoA = pyruvate + CoA [RHEA:11844]
